Organism: Bifidobacterium aemilianum. Proteins placed by automatic annotation (unreviewed entries).

Member: UDP-glucose 4-epimerase (EC 5.1.3.2). Genes: galE (CRD60_08065, A0A366K7I4)
  UDP-alpha-D-glucose = UDP-alpha-D-galactose [RHEA:22168]
Other members. Genes: galT (CRD60_07980, A0A366K6D3)

Pathway: galactose metabolism (carbohydrate metabolism) in Bifidobacterium aemilianum.
